Organism: Gossypium mustelinum. Proteins placed by automatic annotation (unreviewed entries).

Member: 3-hydroxyisobutyrate dehydrogenase (EC 1.1.1.31). Genes: E1A91_D02G125700v1 (A0A5D2VV29), E1A91_A03G100700v1 (A0A5D2ZX16)
  3-hydroxy-2-methylpropanoate + NAD(+) = 2-methyl-3-oxopropanoate + NADH + H(+) [RHEA:17681]

Pathway: L-valine degradation (amino-acid degradation) in Gossypium mustelinum.
